Organism: Arabis alpina
Source: PlantRegMap
Method: promoter motif matches that lie in conserved elements or pass the FunTFBS conservation filter

Targets with a functional binding site (FunTFBS) (23):
AALP_AA5G175900, AALP_AA5G058200, AALP_AA6G246000, AALP_AA4G216500, AALP_AA4G197800, AALP_AA7G032400, AALP_AA5G098100, AALP_AA8G085300, AALP_AA7G029000, AALP_AA6G354600, AALP_AA8G427300, AALP_AA8G085400, AALP_AA6G118500, AALP_AA3G065000, AALP_AA8G193800, AALP_AA5G162600, AALP_AA5G254800, AALP_AA8G516900, AALP_AA8G440400, AALP_AA4G116800, AALP_AA8G401900, AALP_AA3G243100, AALP_AA6G100000

Targets with a motif in a conserved element (72):
AALP_AA1G142900, AALP_AA1G168100, AALP_AA1G206700, AALP_AA1G245400, AALP_AA1G248100, AALP_AA1G261200, AALP_AA1G273100, AALP_AA1G276800, AALP_AA2G112300, AALP_AA2G150400, AALP_AA2G188600, AALP_AA2G235100, AALP_AA3G054900, AALP_AA3G087800, AALP_AA3G104800, AALP_AA3G114000, AALP_AA3G141300, AALP_AA3G162300, AALP_AA3G221100, AALP_AA3G232300, AALP_AA3G285500, AALP_AA3G331300, AALP_AA3G376000, AALP_AA4G006100, AALP_AA4G012000,
AALP_AA4G068600, AALP_AA4G097800, AALP_AA4G128300, AALP_AA4G130900, AALP_AA4G252100, AALP_AA4G273200, AALP_AA4G273300, AALP_AA5G023700, AALP_AA5G035000, AALP_AA5G056400, AALP_AA5G066100, AALP_AA5G082900, AALP_AA5G098000, AALP_AA5G120100, AALP_AA5G146500, AALP_AA5G213100, AALP_AA5G224300, AALP_AA5G259000, AALP_AA5G288100, AALP_AA6G020100, AALP_AA6G082200, AALP_AA6G089700, AALP_AA6G147000, AALP_AA6G151700, AALP_AA6G283700,
AALP_AA7G001400, AALP_AA7G033000, AALP_AA7G166000, AALP_AA7G218700, AALP_AA7G224700, AALP_AA7G274500, AALP_AA8G023900, AALP_AA8G024000, AALP_AA8G026300, AALP_AA8G069700, AALP_AA8G090300, AALP_AA8G102700, AALP_AA8G138600, AALP_AA8G151900, AALP_AA8G236600, AALP_AA8G294800, AALP_AA8G356900, AALP_AA8G380200, AALP_AA8G452100, AALP_AA8G502600, AALP_AAs55588U000100, AALP_AAs61551U000700

Regulon: AALP_AA5G267900 targets
